Organism: Ascosphaera apis ARSEF 7405. Proteins placed by automatic annotation (unreviewed entries).

Sub-pathway: L-alpha-aminoadipate from 2-oxoglutarate
Step 1 of 5: homocitrate synthase (EC 2.3.3.14). Genes: AAP_04401 (A0A167WTH6)
  acetyl-CoA + 2-oxoglutarate + H2O = (2R)-homocitrate + CoA + H(+) [RHEA:12929]
Step 3 of 5: homoaconitate hydratase (EC 4.2.1.36). Genes: AAP_00029 (A0A168DI61)
  (2R,3S)-homoisocitrate = cis-homoaconitate + H2O [RHEA:15485]

Sub-pathway: L-lysine from L-alpha-aminoadipate (fungal route)
Step 1 of 3: L-2-aminoadipate reductase (EC 1.2.1.95); L-aminoadipate-semialdehyde dehydrogenase (EC 1.2.1.31). Genes: AAP_03445 (A0A167YFH2)
  (S)-2-amino-6-oxohexanoate + AMP + diphosphate + NADP(+) = L-2-aminoadipate + NADPH + ATP + H(+) [RHEA:46936]
  (S)-2-amino-6-oxohexanoate + NADP(+) + H2O = L-2-aminoadipate + NADPH + 2 H(+) [RHEA:12304]
  (S)-2-amino-6-oxohexanoate + NAD(+) + H2O = L-2-aminoadipate + NADH + 2 H(+) [RHEA:12308]
Step 3 of 3: saccharopine dehydrogenase (NAD(+), L-lysine-forming) (EC 1.5.1.7). Genes: AAP_05459 (A0A167VMS7)
  L-saccharopine + NAD(+) + H2O = L-lysine + 2-oxoglutarate + NADH + H(+) [RHEA:12440]

Pathway: L-lysine biosynthesis via AAA pathway (amino-acid biosynthesis) in Ascosphaera apis ARSEF 7405.
